A KEGG organism pathway
Organism: Streptococcus koreensis (Prokaryotes > Bacteria > Bacilli > Streptococcus)
Genes are placed on KEGG's reference pathway by orthology. The organism may not use every step.

## Genes
- secE (D7D50_03660): preprotein translocase subunit SecE [K03073]
- secG (D7D50_06085): preprotein translocase subunit SecG [K03075]
- secY (D7D50_02370): preprotein translocase subunit SecY [K03076]
- D7D50_03970: accessory Sec system protein translocase subunit SecY2 [K03076]
- yajC (D7D50_01495): preprotein translocase subunit YajC [K03210]
- D7D50_04035: protein translocase component YidC [K03217]
- yidC (D7D50_05605): membrane protein insertase YidC [K03217]
- secA2 (D7D50_03990): accessory Sec system translocase SecA2 [K03070; EC 7.4.2.8]
- secA (D7D50_05240): preprotein translocase subunit SecA [K03070; EC 7.4.2.8]
- ftsY (D7D50_06235): signal recognition particle-docking protein FtsY [K03110]
- ffh (D7D50_07960): signal recognition particle protein [K03106; EC 3.6.5.4]
- D7D50_07825: twin-arginine translocase TatA/TatE family subunit [K03116]
- tatC (D7D50_07820): twin-arginine translocase subunit TatC [K03118]

Name of this pathway: Bacterial secretion system - Streptococcus koreensis
KEGG pathway ski03070
Class: Environmental Information Processing > Membrane transport

Gram-negative bacteria secrete a wide range of proteins whose functions include biogenesis of organelles, such as pilli and flagella, nutrient acquisition, virulence, and efflux of drugs and other toxins. Six distinct secretion systems have been shown to mediate protein export through the inner and outer membranes of Gram-negative bacteria. These pathways are highly conserved throughout the Gram-negative bacterial species. In Gram-positive bacteria, secreted proteins are commonly translocated across the single membrane by the Sec pathway or the two-arginine (Tat) pathway.
